biotin-carboxyl carrier protein assembly

Organism: Malus domestica
Source: MdomesticaCyc enzyme list, placed on PMN pathways by enzyme name (computationally predicted pathway/genome database)

Reaction steps:
1. a [biotin carboxyl-carrier protein]-L-lysine + biotin + ATP => diphosphate + AMP + a [biotin carboxyl-carrier protein]-N6-biotinyl-L-lysine + H+ (EC 6.3.4.15; BIOTINLIG-RXN)
   enzyme: biotin-[acetyl-CoA-carboxylase] ligase, encoded by MD08G1169900, MD15G1356700
2. 2 [biotin carboxyl-carrier protein]-N6-biotinyl-L-lysine => a [biotin carboxyl-carrier-protein dimer]-N6-biotinyl-L-lysine (RXN-7101; spontaneous)
3. a [biotin carboxyl-carrier-protein dimer]-N6-biotinyl-L-lysine + hydrogen carbonate + ATP => phosphate + a [carboxyl-carrier protein dimer]-N6-carboxybiotinyl-L-lysine + ADP + H+ (EC 6.3.4.14; BIOTIN-CARBOXYL-RXN)
   enzyme: biotin carboxylase, encoded by MD08G1178000, MD13G1233600, MD15G1330100, MD15G1363500, MD16G1238600, MD01G1022300
   follows step 4
4. acetyl-CoA + a [carboxyl-carrier protein dimer]-N6-carboxybiotinyl-L-lysine => malonyl-CoA + a [biotin carboxyl-carrier-protein dimer]-N6-biotinyl-L-lysine (EC 2.1.3.15; RXN0-5055)
   no enzyme is linked to this step in the database

Genes (8): MD08G1169900, MD15G1356700, MD08G1178000, MD13G1233600, MD15G1330100, MD15G1363500, MD16G1238600, MD01G1022300

Identifier: PWY0-1264
Synonyms: BCCP assembly; [biotin-carboxyl carrier protein]
Pathway class: Generation of Precursor Metabolites and Energy
Linked pathways: acetyl-CoA -> pyruvate decarboxylation to acetyl CoA; malonyl-CoA -> fatty acid biosynthesis initiation I
Evidence in the reference record: experimental

Summary (from the reference record of this pathway):
General Background Biotin-dependent carboxylases constitute a group of enzymes with many common features in structure and mechanism. These enzymes have been identified in prokaryotic and eukaryotic organisms. Some members of this family include acetyl-CoA carboxylase, propionyl-CoA carboxylase, pyruvate decarboxylase and the Propionibacterium freudenreichii transcarboxylase [PMID 8366018]. These enzymes are involved in various metabolic reactions such as lipogenesis, gluconeogenesis, and amino acid metabolism. Another group of bioin-dependent enzymes are the decarboxylases mediating sodium transport [PMID 2896195] (for an example, see biotin-dependent malonate decarboxylase from Malonomonas rubra). The different biotin-dependent enzymes have different architectures in different organisms. For example, eukaryotic acetyl-CoA carboxylases contain three functional modules in one large polypeptide (biotin carboxylase/biotin-carboxyl-carrier protein/carboxyltransferase), eukaryotic propionyl-CoA-carboxylases and bifunctional acetyl/propionyl-CoA carboxylases of Mycobacteria are composed of a coupled biotin carboxylase/biotin-carboxyl-carrier protein polypeptide and separate carboxyltransferase proteins, while all the subunits of Escherichia coli acetyl-CoA carboxylase exist as single proteins [PMID 8102604, 7909542, 8772169]. About This Pathway The enzyme acetyl-CoA carboxylase is one of the key enzymes in the biosynthesis of fatty acids (see superpathway of fatty acid biosynthesis initiation (E. coli)). The Escherichia coli K-12 enzyme complex is composed of two catalytic units and one carrier protein, encoded by four different genes. The catalytic units are biotin carboxylase (BC), a homodimer encoded by the accC gene, and acetyl-CoA carboxylase (ACCT), an α2β2 tetramer, encoded by the accA and accD genes. The carrier protein is the biotin carboxyl carrier protein (BCCP), a homodimer encoded by the accB gene. The BCCP monomer is biotinylated by the enzyme biotin-[acetyl-CoA-carboxylase] ligase. Following dimerization of the biotinylated monomers, biotin carboxylase (BC) catalyzes the addition of CO2 to the carrier protein dimer, forming a carboxylated-biotinylated [BCCP dimer] (carboxy-BCCP). a carboxylated-biotinylated [BCCP dimer] in turn is the substrate for ACCT, which transfers the carboxy group to acetyl-CoA, resulting in the formation of malonyl-CoA and the regeneration of biotin carboxyl carrier protein (dimer). Both biotinylation and carboxylation of the carrier protein require ATP, while the last step, transfer of the carboxy group to acetyl-CoA, does not [PMID 15749055]. The pathway has been summarized by the EC reaction 6.4.1.2, as follows: ATP + acetyl-CoA + hydrogencarbonate → malonyl-CoA + ADP + phosphate + H+
